External stimuli response > pathogen > defense mechanisms > systemic acquired resistance (SAR) > pipecolic acid metabolism > pipecolate oxidase (SOX)
Triticum dicoccoides, MapMan bin assignment (PLAZA 5.0)

Identifier: 26.9.3.1.5.4
Parent bin: External stimuli response > pathogen > defense mechanisms > systemic acquired resistance (SAR) > pipecolic acid metabolism

Genes assigned to this bin (7):
- LOC119310926 (probable sarcosine oxidase)
- LOC119310929 (probable sarcosine oxidase)
- LOC119348764 (probable sarcosine oxidase)
- TRIDC1AG045770
- TRIDC5AG041560
- TRIDC5AG041570
- TRIDC5BG045440
